Organism: Devosia epidermidihirudinis. Proteins placed by automatic annotation (unreviewed entries).

Member: glucuronate isomerase (EC 5.3.1.12). Genes: WH87_17225 (A0A0F5Q5H2)
  D-glucuronate = D-fructuronate [RHEA:13049]
Member: mannonate dehydratase (EC 4.2.1.8). Genes: uxuA (WH87_13855, A0A0F5Q6K8)
  D-mannonate = 2-dehydro-3-deoxy-D-gluconate + H2O [RHEA:20097]

Pathway: pentose and glucuronate interconversion (carbohydrate metabolism) in Devosia epidermidihirudinis.
